Pathway: Pentose phosphate pathway - Caulobacter flavus
KEGG pathway cfh00030
Organism: Caulobacter flavus (Prokaryotes > Bacteria > Alphaproteobacteria > Caulobacter)
Genes are placed on KEGG's reference pathway by orthology. The organism may not use every step.
Class: Metabolism > Carbohydrate metabolism

[Pentose phosphate pathway, non-oxidative phase, fructose-6P => ribose-5P (module M00007, complete in this genome)]
1) D-Fructose 6-phosphate + D-Glyceraldehyde 3-phosphate <=> D-Erythrose 4-phosphate + D-Xylulose 5-phosphate (R01067, EC 2.2.1.1). Catalysed by transketolase: tkt (C1707_06520).
2) D-Erythrose 4-phosphate + D-Fructose 6-phosphate <=> Sedoheptulose 7-phosphate + D-Glyceraldehyde 3-phosphate. Sedoheptulose 7-phosphate + D-Glyceraldehyde 3-phosphate <=> D-Erythrose 4-phosphate + D-Fructose 6-phosphate (R08575, EC 2.2.1.2). Catalysed by transaldolase: fsa (C1707_06490).
3) Sedoheptulose 7-phosphate + D-Glyceraldehyde 3-phosphate <=> D-Ribose 5-phosphate + D-Xylulose 5-phosphate (R01641, EC 2.2.1.1). Catalysed by transketolase: tkt.
4) D-Xylulose 5-phosphate <=> D-Ribulose 5-phosphate. D-Ribulose 5-phosphate <=> D-Xylulose 5-phosphate (R01529, EC 5.1.3.1). Catalysed by ribulose-phosphate 3-epimerase: C1707_06265.
5) D-Ribulose 5-phosphate <=> D-Ribose 5-phosphate. D-Ribose 5-phosphate <=> D-Ribulose 5-phosphate (R01056, EC 5.3.1.6). Catalysed by ribose 5-phosphate isomerase A: C1707_20845.

[Entner-Doudoroff pathway, glucose-6P => glyceraldehyde-3P + pyruvate (module M00008, complete in this genome)]
1) beta-D-Glucose 6-phosphate => D-Glucono-1,5-lactone 6-phosphate. beta-D-Glucose 6-phosphate + NADP+ <=> D-Glucono-1,5-lactone 6-phosphate + NADPH + H+ (R02736, EC 1.1.1.363, 1.1.1.49). Catalysed by glucose-6-phosphate 1-dehydrogenase: zwf (C1707_24795).
2) D-Glucono-1,5-lactone 6-phosphate => 6-Phospho-D-gluconate. D-Glucono-1,5-lactone 6-phosphate + H2O <=> 6-Phospho-D-gluconate (R02035, EC 3.1.1.31). Catalysed by 6-phosphogluconolactonase: pgl (C1707_24790); 6-phosphogluconolactonase: C1707_16460.
3) 6-Phospho-D-gluconate => 2-Dehydro-3-deoxy-6-phospho-D-gluconate. 6-Phospho-D-gluconate <=> 2-Dehydro-3-deoxy-6-phospho-D-gluconate + H2O (R02036, EC 4.2.1.12). Catalysed by phosphogluconate dehydratase: C1707_24785.
4) 2-Dehydro-3-deoxy-6-phospho-D-gluconate <=> D-Glyceraldehyde 3-phosphate + Pyruvate (R05605, EC 4.1.2.14). Catalysed by 2-dehydro-3-deoxyphosphogluconate aldolase / (4S)-4-hydroxy-2-oxoglutarate aldolase: C1707_12875.

[Pentose phosphate pathway (Pentose phosphate cycle) (module M00004, partly present)]
1) beta-D-Glucose 6-phosphate => D-Glucono-1,5-lactone 6-phosphate. Reaction R02736 (zwf), as in step 1 of module M00008. Alternatively: beta-D-Glucose 6-phosphate + NAD+ <=> D-Glucono-1,5-lactone 6-phosphate + NADH + H+ (R10907, EC 1.1.1.363). Catalysed by glucose-6-phosphate 1-dehydrogenase: zwf.
2) D-Glucono-1,5-lactone 6-phosphate => 6-Phospho-D-gluconate. Reaction R02035 (pgl, C1707_16460), as in step 2 of module M00008.
3) 6-Phospho-D-gluconate => D-Ribulose 5-phosphate. Reaction R01528 or R10221. No gene is listed for this step.
4) D-Ribulose 5-phosphate <=> D-Xylulose 5-phosphate. Reaction R01529 (C1707_06265), as in step 4 of module M00007.
5) From the product of step 3: D-Ribulose 5-phosphate <=> D-Ribose 5-phosphate. Reaction R01056 (C1707_20845), as in step 5 of module M00007.
6) D-Ribose 5-phosphate + D-Xylulose 5-phosphate <=> Sedoheptulose 7-phosphate + D-Glyceraldehyde 3-phosphate. Reaction R01641 (tkt), as in step 3 of module M00007.
7) Sedoheptulose 7-phosphate + D-Glyceraldehyde 3-phosphate <=> D-Erythrose 4-phosphate + D-Fructose 6-phosphate. Reaction R08575 (fsa), as in step 2 of module M00007.
8) D-Erythrose 4-phosphate + D-Xylulose 5-phosphate <=> D-Fructose 6-phosphate + D-Glyceraldehyde 3-phosphate. Reaction R01067 (tkt), as in step 1 of module M00007.
9) D-Fructose 6-phosphate <=> alpha-D-Glucose 6-phosphate. alpha-D-Glucose 6-phosphate <=> D-Fructose 6-phosphate (R13199, EC 5.3.1.9). Catalysed by glucose-6-phosphate isomerase: C1707_06780.
10) alpha-D-Glucose 6-phosphate <=> beta-D-Glucose 6-phosphate (R02739, EC 5.3.1.9). Catalysed by glucose-6-phosphate isomerase: C1707_06780.

[Further reactions]
- D-Fructose 1,6-bisphosphate <=> D-Glyceraldehyde 3-phosphate. D-Fructose 1,6-bisphosphate <=> Glycerone phosphate + D-Glyceraldehyde 3-phosphate (R01068, EC 4.1.2.13). Catalysed by fructose-bisphosphate aldolase, class II: C1707_25790.
- D-Ribose 5-phosphate <=> 5-Phospho-alpha-D-ribose 1-diphosphate. ATP + D-Ribose 5-phosphate <=> AMP + 5-Phospho-alpha-D-ribose 1-diphosphate (R01049, EC 2.7.6.1). Catalysed by ribose-phosphate pyrophosphokinase: C1707_08860.
- 2-Dehydro-3-deoxy-D-gluconate => 2-Dehydro-3-deoxy-6-phospho-D-gluconate. ATP + 2-Dehydro-3-deoxy-D-gluconate <=> ADP + 2-Dehydro-3-deoxy-6-phospho-D-gluconate (R01541, EC 2.7.1.45). Catalysed by 2-dehydro-3-deoxygluconokinase: C1707_12880.
- D-Fructose 1,6-bisphosphate => D-Fructose 6-phosphate. D-Fructose 1,6-bisphosphate + H2O <=> D-Fructose 6-phosphate + Orthophosphate (R00762, EC 3.1.3.11). Catalysed by fructose-1,6-bisphosphatase I: C1707_22220; fructose-1,6-bisphosphatase II / sedoheptulose-1,7-bisphosphatase: glpX (C1707_22225).
- alpha-D-Glucose 6-phosphate <=> beta-D-Fructose 6-phosphate (R02740, EC 5.3.1.9). Catalysed by glucose-6-phosphate isomerase: C1707_06780.
- D-Glucono-1,5-lactone => D-Gluconic acid. D-Glucono-1,5-lactone + H2O <=> D-Gluconic acid (R01519, EC 3.1.1.17). Catalysed by gluconolactonase: C1707_14450, C1707_23890.
- D-Ribose <=> D-Ribose 5-phosphate. ATP + D-Ribose <=> ADP + D-Ribose 5-phosphate (R01051, EC 2.7.1.15). Catalysed by ribokinase: C1707_12690.
- alpha-D-Ribose 1-phosphate <=> D-Ribose 5-phosphate (R01057, EC 5.4.2.2). Catalysed by phosphoglucomutase: C1707_22150; phosphomannomutase / phosphoglucomutase: C1707_14735.
- Deoxyribose <=> 2-Deoxy-D-ribose 5-phosphate. 2-Deoxy-D-ribose 5-phosphate + ADP <=> Deoxyribose + ATP (R02750, EC 2.7.1.15). Catalysed by ribokinase: C1707_12690.
- D-Glucose => D-Glucono-1,5-lactone. D-Glucose + Ubiquinone <=> D-Glucono-1,5-lactone + Ubiquinol (R06620, EC 1.1.5.2). Catalysed by quinoprotein glucose dehydrogenase: C1707_15285.

[Modules complete in this genome]
- Glucuronate degradation, glucuronate => pyruvate + glyceraldehyde-3P (M00061)
- PRPP biosynthesis, ribose-5P => PRPP (M00005)
- Pentose phosphate pathway, non-oxidative phase, fructose-6P => ribose-5P (M00007)
- Entner-Doudoroff pathway, glucose-6P => glyceraldehyde-3P + pyruvate (M00008)
